Organism: Citrus clementina
Source: MapMan bin assignment (PLAZA 5.0)

Genes assigned to this bin (7):
Ciclev10013489m.g LOC18031563 LOC18035430 LOC18037126 LOC18040923 LOC18042219 LOC18043559

MapMan bin: Multi-process regulation > Rop-GTPase regulatory system > ROP GTPase effector activities > GTPase effector (BDR)
Identifier: 27.4.5.3
Parent bin: Multi-process regulation > Rop-GTPase regulatory system > ROP GTPase effector activities
